Organism: Cardamine hirsuta
Source: MapMan bin assignment (PLAZA 5.0)

Genes assigned to this bin (1):
- CARHR249000

MapMan bin: Protein homeostasis > proteolysis > metallopeptidase activities > M48 families > zinc metalloprotease (STE24)
Identifier: 19.4.5.5.2
Parent bin: Protein homeostasis > proteolysis > metallopeptidase activities > M48 families
